Organism: Miscanthus sinensis
Source: MapMan bin assignment (PLAZA 5.0)

Genes assigned to this bin (2):
- Misin02G470400
- Misin01G477600

MapMan bin: Solute transport > channels > mechanosensitive cation channel (MCA)
Identifier: 24.3.6
Parent bin: Solute transport > channels
